Glycosylphosphatidylinositol-anchor biosynthesis in Christensenella hongkongensis

Class: Glycolipid biosynthesis. Proteins placed by automatic annotation (unreviewed entries).

Other members. Genes: CHK_2128 (A0A0M2NII7)
